superpathway of guanosine nucleotides degradation (plants)

Organism: Citrus sinensis
Source: SweetorangeCyc enzyme list, placed on PMN pathways by enzyme name (computationally predicted pathway/genome database)

Identifier: PWY-6595
Pathway class: Guanosine Nucleotide Degradation
Part of: purine nucleotides degradation I (plants)
Sub-pathways: guanosine nucleotides degradation II; guanosine nucleotides degradation I
Linked pathways: urate -> urate conversion to allantoin I
Evidence in the reference record: curator inference

Summary (from the reference record of this pathway):
In most plants, purine nucleotides are completely degraded to CO2 and ammonia via the ureides (S)-(+)-allantoin and allantoate. This degradation proceeds via the intermediates xanthine and urate. The initial step of GMP degradation is the conversion of GMP to guanosine, which can be degraded to xanthine in two ways (via guanine or xanthosine) depending on the order in which a deaminase and a nucleosidase act. Studies in tea leaves and cultured Catharanthus roseus cells showed that guanosine deaminase activity was much higher than that of guanine deaminase. It indicates the degradation pathway of GMP via xanthosine is likely to be the major route in this plant. However, the guanosine deaminase enzymatic activity has not been reported from other sources. Regardless of the exact steps leading to its formation, xanthine is converted to urate by xanthine dehydrogenase [PMID 14726515], and the latter is converted to (S)-(+)-allantoin as described in urate conversion to allantoin I. The plant pathway is very similar to that found in mammals. However, mammals do not have the enzyme guanosine deaminase (EC 3.5.4.15) [PMID 14725335] (see purine nucleotides degradation II (aerobic)).

Steps:
[guanosine nucleotides degradation II]
1. GMP + H2O => guanosine + phosphate (EC 3.1.3.5; RXN-7609)
   no enzyme is linked to this step in the database
2. guanosine + H2O => D-ribofuranose + guanine (EC 3.2.2.1; RXN0-366)
   no enzyme is linked to this step in the database
3. H+ + H2O + guanine => xanthine + ammonium (EC 3.5.4.3; GUANINE-DEAMINASE-RXN)
   enzyme: guanine deaminase, encoded by ORANGE1.1G039536M.G, ORANGE1.1G036428M.G, ORANGE1.1G029890M.G
4. xanthine + NAD+ + H2O <=> urate + NADH + H+ (EC 1.17.1.4; RXN0-901)
   enzyme: xanthine:NAD+ oxidoreductase, encoded by ORANGE1.1G000657M.G
[guanosine nucleotides degradation I]
5. H+ + H2O + guanosine => ammonium + xanthosine (EC 3.5.4.15; GUANOSINE-DEAMINASE-RXN)
   no enzyme is linked to this step in the database
   follows step 1
6. xanthosine + H2O => D-ribofuranose + xanthine (EC 3.2.2.1; RXN0-363)
   no enzyme is linked to this step in the database

Genes (4): ORANGE1.1G039536M.G, ORANGE1.1G036428M.G, ORANGE1.1G029890M.G, ORANGE1.1G000657M.G
